Organism: Davidia involucrata
Source: MapMan bin assignment (PLAZA 5.0)

Genes assigned to this bin (1):
- Dinv31347

MapMan bin: Cellular respiration > oxidative phosphorylation > cytochrome c oxidase complex > accessory assembly components > component COX15
Identifier: 2.4.5.2.3
Parent bin: Cellular respiration > oxidative phosphorylation > cytochrome c oxidase complex > accessory assembly components
